# Coenzyme metabolism > tetrapyrrol biosynthesis > heme biosynthesis and modification > ferrochelatase

Organism: Aquilegia oxysepala
Source: MapMan bin assignment (PLAZA 5.0)

Genes assigned to this bin (4):
Aqoxy7G01274, Aqoxy6G01296, Aqoxy4G00510, Aqoxy6G00054

Identifier: 7.12.5.1
Parent bin: Coenzyme metabolism > tetrapyrrol biosynthesis > heme biosynthesis and modification
